Organism: Epicoccum nigrum. Proteins placed by automatic annotation (unreviewed entries).

Sub-pathway: sulfite from sulfate
Step 2 of 3: adenylyl-sulfate kinase (EC 2.7.1.25). Genes: B5807_09699 (A0A1Y2LQF3)
  adenosine 5'-phosphosulfate + ATP = 3'-phosphoadenylyl sulfate + ADP + H(+) [RHEA:24152]

Pathway: hydrogen sulfide biosynthesis (sulfur metabolism) in Epicoccum nigrum.
